Organism: Lentzea albidocapillata. Proteins placed by automatic annotation (unreviewed entries).

Sub-pathway: 5-oxo-4,5-dihydro-2-furylacetate from catechol
Step 3 of 3: muconolactone Delta-isomerase (EC 5.3.3.4). Genes: SAMN05660733_02596 (A0A1W2CZY9)
  (S)-muconolactone = (4,5-dihydro-5-oxofuran-2-yl)-acetate [RHEA:12348]

Pathway: beta-ketoadipate pathway (aromatic compound metabolism) in Lentzea albidocapillata.
